A KEGG organism pathway
Organism: Oxynema aestuarii (Prokaryotes > Bacteria > Cyanobacteriota > Oxynema)
Derived from the reference map by orthology, which does not show that the pathway is active here.

## Reactions
* L-Tyrosine <=> 3-(4-Hydroxyphenyl)pyruvate. L-Tyrosine + 2-Oxoglutarate <=> 3-(4-Hydroxyphenyl)pyruvate + L-Glutamate (R00734, EC 2.6.1.1, 2.6.1.9). Catalysed by aspartate aminotransferase: HCG48_08350; histidinol-phosphate aminotransferase: HCG48_24385.

The pathway described above: Novobiocin biosynthesis - Oxynema aestuarii
KEGG pathway oxy00401
Class: Metabolism > Biosynthesis of other secondary metabolites
